L-histidine biosynthesis in Clostridium uliginosum

Class: Amino-acid biosynthesis. Proteins placed by automatic annotation (unreviewed entries).

Sub-pathway: L-histidine from 5-phospho-alpha-D-ribose 1-diphosphate
Step 1 of 9: ATP phosphoribosyltransferase (EC 2.4.2.17). Genes: hisG (SAMN05421842_10951, A0A1I1M5X4)
  1-(5-phospho-beta-D-ribosyl)-ATP + diphosphate = 5-phospho-alpha-D-ribose 1-diphosphate + ATP [RHEA:18473]
Step 2 of 9: phosphoribosyl-ATP diphosphatase (EC 3.6.1.31). Genes: hisE (SAMN05421842_10959, A0A1I1LW09)
  1-(5-phospho-beta-D-ribosyl)-ATP + H2O = 1-(5-phospho-beta-D-ribosyl)-5'-AMP + diphosphate + H(+) [RHEA:22828]
Step 3 of 9: phosphoribosyl-AMP cyclohydrolase (EC 3.5.4.19); phosphoribosyl-ATP diphosphatase (EC 3.6.1.31). Genes: hisI (SAMN05421842_10958, A0A1I1LW31)
  1-(5-phospho-beta-D-ribosyl)-5'-AMP + H2O = 1-(5-phospho-beta-D-ribosyl)-5-[(5-phospho-beta-D-ribosylamino)methylideneamino]imidazole-4-carboxamide [RHEA:20049]
  1-(5-phospho-beta-D-ribosyl)-ATP + H2O = 1-(5-phospho-beta-D-ribosyl)-5'-AMP + diphosphate + H(+) [RHEA:22828]
Step 4 of 9: 1-(5-phosphoribosyl)-5-[(5-phosphoribosylamino)methylideneamino]imidazole-4-carboxamide isomerase (EC 5.3.1.16). Genes: hisA (SAMN05421842_10956, A0A1I1LVU2)
  1-(5-phospho-beta-D-ribosyl)-5-[(5-phospho-beta-D-ribosylamino)methylideneamino]imidazole-4-carboxamide = 5-[(5-phospho-1-deoxy-D-ribulos-1-ylimino)methylamino]-1-(5-phospho-beta-D-ribosyl)imidazole-4-carboxamide [RHEA:15469]
Step 5 of 9: imidazole glycerol-phosphate synthase (EC 4.3.2.10). Genes: hisF (SAMN05421842_10957, A0A1I1LW07)
  5-[(5-phospho-1-deoxy-D-ribulos-1-ylimino)methylamino]-1-(5-phospho-beta-D-ribosyl)imidazole-4-carboxamide + L-glutamine = D-erythro-1-(imidazol-4-yl)glycerol 3-phosphate + 5-amino-1-(5-phospho-beta-D-ribosyl)imidazole-4-carboxamide + L-glutamate + H(+) [RHEA:24793]
Step 5 of 9: imidazole glycerol-phosphate synthase (EC 4.3.2.10); glutaminase (EC 3.5.1.2). Genes: hisH (SAMN05421842_10955, A0A1I1LW21)
  5-[(5-phospho-1-deoxy-D-ribulos-1-ylimino)methylamino]-1-(5-phospho-beta-D-ribosyl)imidazole-4-carboxamide + L-glutamine = D-erythro-1-(imidazol-4-yl)glycerol 3-phosphate + 5-amino-1-(5-phospho-beta-D-ribosyl)imidazole-4-carboxamide + L-glutamate + H(+) [RHEA:24793]
  L-glutamine + H2O = L-glutamate + NH4(+) [RHEA:15889]
Step 6 of 9: imidazoleglycerol-phosphate dehydratase (EC 4.2.1.19). Genes: hisB (SAMN05421842_10954, A0A1I1LVA2)
  D-erythro-1-(imidazol-4-yl)glycerol 3-phosphate = 3-(imidazol-4-yl)-2-oxopropyl phosphate + H2O [RHEA:11040]
Step 8 of 9: histidinol-phosphatase (EC 3.1.3.15). Genes: SAMN05421842_104157 (A0A1I1JYQ9), SAMN05421842_10960 (A0A1I1M6S2)
  L-histidinol phosphate + H2O = L-histidinol + phosphate [RHEA:14465]
Step 9 of 9: histidinol dehydrogenase (EC 1.1.1.23). Genes: hisD (SAMN05421842_10952, A0A1I1LVV0)
  L-histidinol + 2 NAD(+) + H2O = L-histidine + 2 NADH + 3 H(+) [RHEA:20641]

Not placed at a step:
Other members. Genes: hisZ (SAMN05421842_10950, A0A1I1LX30)
